Isopentenyl diphosphate biosynthesis via DXP pathway in Williamsia sterculiae

Class: Isoprenoid biosynthesis. Proteins placed by automatic annotation (unreviewed entries).

Sub-pathway: isopentenyl diphosphate from 1-deoxy-D-xylulose 5-phosphate
Step 1 of 6: 1-deoxy-D-xylulose-5-phosphate reductoisomerase (EC 1.1.1.267). Genes: dxr (SAMN05445060_2691, A0A1N7GEE3)
  2-C-methyl-D-erythritol 4-phosphate + NADP(+) = 1-deoxy-D-xylulose 5-phosphate + NADPH + H(+) [RHEA:13717]
Step 2 of 6: 2-C-methyl-D-erythritol 4-phosphate cytidylyltransferase (EC 2.7.7.60). Genes: ispD (SAMN05445060_0356, A0A1N7CTP4)
  2-C-methyl-D-erythritol 4-phosphate + CTP + H(+) = 4-CDP-2-C-methyl-D-erythritol + diphosphate [RHEA:13429]
Step 3 of 6: 4-(cytidine 5'-diphospho)-2-C-methyl-D-erythritol kinase (EC 2.7.1.148). Genes: ispE (SAMN05445060_0784, A0A1N7DNS2)
  4-CDP-2-C-methyl-D-erythritol + ATP = 4-CDP-2-C-methyl-D-erythritol 2-phosphate + ADP + H(+) [RHEA:18437]
Step 4 of 6: 2-C-methyl-D-erythritol 2,4-cyclodiphosphate synthase (EC 4.6.1.12). Genes: ispF (SAMN05445060_0357, A0A1N7CU50)
  4-CDP-2-C-methyl-D-erythritol 2-phosphate = 2-C-methyl-D-erythritol 2,4-cyclic diphosphate + CMP [RHEA:23864]
Step 5 of 6: (E)-4-hydroxy-3-methylbut-2-enyl-diphosphate synthase (flavodoxin) (EC 1.17.7.3). Genes: ispG (SAMN05445060_2689, A0A1N7GEK3)
  (2E)-4-hydroxy-3-methylbut-2-enyl diphosphate + oxidized [flavodoxin] + H2O + 2 H(+) = 2-C-methyl-D-erythritol 2,4-cyclic diphosphate + reduced [flavodoxin] [RHEA:43604]
Step 6 of 6: 4-hydroxy-3-methylbut-2-enyl diphosphate reductase (EC 1.17.7.4). Genes: ispH (SAMN05445060_0884, A0A1N7DSV4)
  dimethylallyl diphosphate + 2 oxidized [2Fe-2S]-[ferredoxin] + H2O = (2E)-4-hydroxy-3-methylbut-2-enyl diphosphate + 2 reduced [2Fe-2S]-[ferredoxin] + 2 H(+) [RHEA:24825]
  isopentenyl diphosphate + 2 oxidized [2Fe-2S]-[ferredoxin] + H2O = (2E)-4-hydroxy-3-methylbut-2-enyl diphosphate + 2 reduced [2Fe-2S]-[ferredoxin] + 2 H(+) [RHEA:24488]
